One subsystem of EMBL GEMs Planococcus maritimus Y42, a genome-scale metabolic model of Planococcus maritimus Y42: 3 reactions and 3 genes.
The model file names no subsystems; reactions are grouped by the subsystem or pathway that their identifiers have in BiGG, VMH, KEGG or MetaCyc, so a group may be only a fragment of its pathway.

reaction | equation | compartment | EC | gene rule | PMID
Pyruvate carboxylase | ATP + Bicarbonate + Pyruvate → ADP + H+ + Oxaloacetate + Phosphate | cytosol | 6.4.1.1 | WP_077589705.1 or WP_077589730.1 | -
Pyruvate dehydrogenase (dihydrolipoamide dehydrogenase) reversible | NAD+ + Dihydrolipoamide → H+ + NADH + Lipoamide | cytosol | 1.8.1.4 | WP_077589745.1 | -
Oxoglutarate dehydrogenase (lipoamide) | 2-Oxoglutarate + H+ + Lipoamide ⇌ CO2 + S Succinyldihydrolipoamide | cytosol | 1.2.4.2 | - | -

Subsystem: TCA cycle